MapMan bin: DNA damage response > mismatch repair (MMR) > MSH2-x mismatch repair heterodimer components > component MSH7
Species: Cenchrus purpureus
Database: MapMan bin assignment (PLAZA 5.0)
Identifier: 14.7.1.4
Parent bin: DNA damage response > mismatch repair (MMR) > MSH2-x mismatch repair heterodimer components

Genes assigned to this bin (2):
- GWHGAORA033875
- GWHGAORA041087
